Protein glycosylation in Puia dinghuensis

Class: Protein modification. Proteins placed by automatic annotation (unreviewed entries).

Other members. Genes: GCM10011511_58030 (A0A8J2UJL0)
